Glutamate metabolism in Neisseria subflava NJ9703
Subsystem of AGORA2 Neisseria subflava NJ9703, a genome-scale metabolic model of Neisseria subflava NJ9703, version 2.01. It holds 6 reactions and 5 genes.
Reactions are grouped by the subsystem they have in other AGORA2 strains.

1. glutamate racemase, EC 5.1.1.3
   D-Glutamate <=> L-glutamate  (cytoplasm)
   Genes: 546268.4.1695.peg
   MetaNetX MNXR31606

2. Glutamine Synthetase, EC 6.3.1.2
   ATP + L-glutamate + Ammonium => ADP + L-glutamine + proton + hydrogenphosphate  (cytoplasm)
   Genes: 546268.4.14_18.peg
   Rhea 16172; KEGG R00253; MetaNetX MNXR100024

3. glutamate dehydrogenase (NAD), EC 1.4.1.4
   L-glutamate + Water + Nicotinamide adenine dinucleotide => 2-Oxoglutarate + proton + Nicotinamide adenine dinucleotide - reduced + Ammonium  (cytoplasm)
   Genes: 546268.4.619_6.peg
   MetaNetX MNXR82979

4. glutamate dehydrogenase (NADP), EC 1.4.1.4
   L-glutamate + Water + Nicotinamide adenine dinucleotide phosphate <=> 2-Oxoglutarate + proton + Nicotinamide adenine dinucleotide phosphate - reduced + Ammonium  (cytoplasm)
   Genes: 546268.4.628_8.peg
   MetaNetX MNXR82980

5. 1-pyrroline-5-carboxylate dehydrogenase, EC 1.5.1.12
   1-Pyrroline-5-carboxylate + 2 Water + Nicotinamide adenine dinucleotide => L-glutamate + proton + Nicotinamide adenine dinucleotide - reduced  (cytoplasm)
   Genes: g.2187.peg.137
   MetaNetX MNXR69619

6. 1-pyrroline-5-carboxylate dehydrogenase, EC 1.5.1.12
   L-Glutamate 5-semialdehyde + Water + Nicotinamide adenine dinucleotide => L-glutamate + 2 proton + Nicotinamide adenine dinucleotide - reduced  (cytoplasm)
   Genes: g.2187.peg.137
   MetaNetX MNXR32297